Organism: Rattus norvegicus (translated from human by orthology)
Evidence: text mining, prediction, high-throughput screens or automatic expansion of pathway diagrams; not curated as such by hand

Text-mined or predicted regulation:
A0A8I6AMA1 induces transcription of [this gene product] [GEREDB; PMID 19724862]
Tcf7l2 induces transcription of [this gene product] [TFactS, DoRothEA confidence D; PMID 17660948]
Transcription factors without a cited paper, each regulates transcription of [this gene product]: A0A8I5ZMQ8, Egr1, Esr1, Tfap2c, Zfp263 [PAZAR, DoRothEA confidence D]; Mbd3 [ReMap, DoRothEA confidence D]; Tp53 [RegNetwork, TRED, DoRothEA confidence D]

Target: Birc7
Identifier: D4A690